MapMan bin: Protein homeostasis > ubiquitin-proteasome system > ubiquitin-fold protein conjugation > ubiquitin conjugation (ubiquitylation) > ubiquitin-ligase E3 activities > RBR-type E3 ligase activities
Species: Helianthus annuus
Database: MapMan bin assignment (PLAZA 5.0)
Identifier: 19.2.2.1.4.4
Parent bin: Protein homeostasis > ubiquitin-proteasome system > ubiquitin-fold protein conjugation > ubiquitin conjugation (ubiquitylation) > ubiquitin-ligase E3 activities
Child terms with annotated genes: Protein homeostasis > ubiquitin-proteasome system > ubiquitin-fold protein conjugation > ubiquitin conjugation (ubiquitylation) > ubiquitin-ligase E3 activities > RBR-type E3 ligase activities > E3 ubiquitin ligase (RBR-Ariadne) (7); Protein homeostasis > ubiquitin-proteasome system > ubiquitin-fold protein conjugation > ubiquitin conjugation (ubiquitylation) > ubiquitin-ligase E3 activities > RBR-type E3 ligase activities > E3 ubiquitin ligase (ARA54) (2); Protein homeostasis > ubiquitin-proteasome system > ubiquitin-fold protein conjugation > ubiquitin conjugation (ubiquitylation) > ubiquitin-ligase E3 activities > RBR-type E3 ligase activities > E3 ubiquitin ligase (RBR-Helicase) (1); Protein homeostasis > ubiquitin-proteasome system > ubiquitin-fold protein conjugation > ubiquitin conjugation (ubiquitylation) > ubiquitin-ligase E3 activities > RBR-type E3 ligase activities > plant-specific E3 ubiquitin ligase (RSL/RFA) (24)

Protein homeostasis > ubiquitin-proteasome system > ubiquitin-fold protein conjugation > ubiquitin conjugation (ubiquitylation) > ubiquitin-ligase E3 activities > RBR-type E3 ligase activities > E3 ubiquitin ligase (RBR-Ariadne) (7):
HanXRQChr03g0071071, HanXRQChr05g0151991, HanXRQChr05g0160051, HanXRQChr10g0283111, HanXRQChr11g0322541, HanXRQChr16g0502621, HanXRQChr16g0511861

Protein homeostasis > ubiquitin-proteasome system > ubiquitin-fold protein conjugation > ubiquitin conjugation (ubiquitylation) > ubiquitin-ligase E3 activities > RBR-type E3 ligase activities > E3 ubiquitin ligase (ARA54) (2):
- HanXRQChr17g0538241
- HanXRQChr17g0538251

Protein homeostasis > ubiquitin-proteasome system > ubiquitin-fold protein conjugation > ubiquitin conjugation (ubiquitylation) > ubiquitin-ligase E3 activities > RBR-type E3 ligase activities > E3 ubiquitin ligase (RBR-Helicase) (1):
- HanXRQChr15g0469421

Protein homeostasis > ubiquitin-proteasome system > ubiquitin-fold protein conjugation > ubiquitin conjugation (ubiquitylation) > ubiquitin-ligase E3 activities > RBR-type E3 ligase activities > plant-specific E3 ubiquitin ligase (RSL/RFA) (24):
HanXRQChr02g0051341 HanXRQChr04g0115191 HanXRQChr04g0127741 HanXRQChr04g0127751 HanXRQChr06g0170941 HanXRQChr08g0215671 HanXRQChr08g0234671 HanXRQChr12g0365151 HanXRQChr13g0401451 HanXRQChr13g0401551 HanXRQChr13g0401561 HanXRQChr13g0401571 HanXRQChr13g0401591 HanXRQChr13g0401611 HanXRQChr13g0401621 HanXRQChr13g0401631 HanXRQChr13g0401641 HanXRQChr13g0401651 HanXRQChr13g0401671 HanXRQChr14g0427551 HanXRQChr14g0431511 HanXRQChr14g0447551 HanXRQChr15g0489061 HanXRQChr16g0505121
